One subsystem of 138300.6 (emmamglass/ProbioticsAndWomensHealth), a genome-scale metabolic model of Kytococcus schroeteri: 17 reactions and 19 genes.
The model file names no subsystems; reactions are grouped by the subsystem or pathway that their identifiers have in BiGG, VMH, KEGG or MetaCyc, so a group may be only a fragment of its pathway.
The model names genes by KEGG entries, such as orz:FNH13_16185. These are probably homologs, not this organism's own genes.

1. Imidazole acetaldehyde:NAD+ oxidoreductase, EC 1.2.1.3
   Imidazole acetaldehyde + H2O + NAD <-> 4-Imidazoleacetate + NADH + 2 H+  (cytosol)
   Genes: orz:FNH13_16185 or kse:Ksed_14840 or kse:Ksed_04370

2. N-Methylhistamine:Oxygen Oxidoreductase (Deaminating) (Copper-Containing), EC 1.4.3.4
   3-Methylhistamine + H2O + O2 -> Methylimidazoleacetaldehyde + NH3 + H2O2  (cytosol)
   Genes: dpc:A6048_13245

3. 4-imidazolone-5-propanoate amidohydrolase, EC 3.5.2.7
   4-Imidazolone-5-propanoate + H2O -> N-Formimino-L-glutamate  (cytosol)
   Genes: jte:ASJ30_03115 or kse:Ksed_04430

4. N-Formyl-L-glutamate amidohydrolase, EC 3.5.1.68
   N-Formyl-L-glutamate + H2O <-> L-Glutamate + Formate  (cytosol)
   Genes: kse:Ksed_05140

5. 5-Amino-2-oxopentanoate:2-oxoglutarate aminotransferase, EC 2.6.1.9
   L-Glutamate + imidazole acetol-phosphate <-> 2-Oxoglutarate + L-histidinol-phosphate  (cytosol)
   Genes: kse:Ksed_09680 or kse:Ksed_02340

6. HISTIDPHOS-RXN, EC 3.1.3.15
   L-histidinol-phosphate + H2O -> L-Histidinol + Phosphate  (cytosol)
   Genes: kse:Ksed_09690

7. Histidinol dehydrogenase, EC 1.1.1.23
   NAD + L-Histidinol <-> NADH + H+ + L-Histidinal  (cytosol)
   Genes: kse:Ksed_09670

8. Histidinal dehydrogenase, EC 1.1.1.23
   L-Histidinal + H2O + NAD <-> NADH + 2 H+ + L-Histidine  (cytosol)
   Genes: kse:Ksed_09670

9. L-Histidine Ammonia-Lyase (Urocanate-Forming), EC 4.3.1.3
   L-Histidine -> Urocanate + NH3  (cytosol)
   Genes: kse:Ksed_04180

10. 4,5-Dihydro-4-oxo-5-imidazolepropanoate hydro-lyase, EC 4.2.1.49
   4-Imidazolone-5-propanoate <-> H2O + Urocanate  (cytosol)
   Genes: kse:Ksed_04280

11. N-Formimino-L-glutamate formiminohydrolase, EC 3.5.3.8
   Formamide + L-Glutamate -> N-Formimino-L-glutamate + H2O  (cytosol)
   Genes: kse:Ksed_03170

12. Phosphoribosyladenosine Triphosphate:Pyrophosphate Phosphoribosyltransferase, EC 2.4.2.17
   ATP + PRPP -> PPi + H+ + Phosphoribosyl-ATP  (cytosol)
   Genes: kse:Ksed_09660

13. Phosphoribosyl-Atp Pyrophosphatase, EC 3.6.1.31
   Phosphoribosyl-ATP + H2O -> Phosphoribosyl-AMP + PPi + 2 H+  (cytosol)
   Genes: kse:Ksed_09730

14. 1-(5-phospho-D-ribosyl)-AMP 1,6-hydrolase, EC 3.5.4.19
   H2O + Phosphoribosyl-AMP <-> phosphoribosylformiminoaicar-phosphate  (cytosol)
   Genes: kse:Ksed_09730

15. 1-(5-Phosphoribosyl)-5-[(5-Phosphoribosylamino)Methylideneamino]Imidazole-4-Carboxamide Ketol-Isomerase, EC 5.3.1.16
   phosphoribosylformiminoaicar-phosphate <-> phosphoribulosylformimino-AICAR-phosphate  (cytosol)
   Genes: pswu:SY83_11755

16. GLUTAMIDOTRANS-RXN, EC 2.4.2.-, 4.1.3.-, 4.3.2.10
   phosphoribulosylformimino-AICAR-phosphate + L-Glutamine -> L-Glutamate + H+ + D-erythro-imidazol-glycerol-phosphate + AICAR  (cytosol)
   Genes: kse:Ksed_09720 or kse:Ksed_09700

17. D-erythro-1-(Imidazol-4-yl)glycerol 3-phosphate hydro-lyase, EC 4.2.1.19
   D-erythro-imidazol-glycerol-phosphate -> imidazole acetol-phosphate + H2O  (cytosol)
   Genes: kse:Ksed_09690

Subsystem: Histidine metabolism